Arginine and proline metabolism in Exiguobacterium aurantiacum DSM 6208
Subsystem of AGORA2 Exiguobacterium aurantiacum DSM 6208, a genome-scale metabolic model of Exiguobacterium aurantiacum DSM 6208, version 2.01. It holds 28 reactions and 23 genes.

- 1-Pyrroline-4-hydroxy-2-carboxylate + H2O + H+ <-> 2,5-Dioxopentanoate + Ammonium in the cytosol. 1-Pyrroline-4-hydroxy-2-carboxylate aminohydrolase (decyclizing) (EC 3.5.4.22), encoded by g.241173.CDS.1292. MetaNetX MNXR93752.
- N(2)-acetyl-L-ornithine + 2-Oxoglutarate <-> 2-acetamido-5-oxopentanoate + L-glutamate in the cytosol. acetylornithine transaminase (EC 2.6.1.11), encoded by g.241173.CDS.894. MetaNetX MNXR30610.
- N(2)-acetyl-L-ornithine + L-glutamate <-> N-acetyl-L-glutamate(2-) + Ornithine in the cytosol. ornithine transacetylase (EC 2.3.1.35), encoded by g.241173.CDS.773. MetaNetX MNXR32051.
- N-acetyl-L-glutamate(2-) + ATP -> N-acetyl-L-gamma-glutamyl phosphate(3-) + ADP in the cytosol. acetylglutamate kinase (EC 2.7.2.8), encoded by g.241173.CDS.491 or g.241173.CDS.491. MetaNetX MNXR382.
- Ornithine + Succinate -> H2O + N2-Succinyl-L-ornithine in the cytosol. putative succinylornthine synthesis (hypothetical reaction), no gene assigned.
- 2-Oxoglutarate + Ornithine -> L-Glutamate 5-semialdehyde + L-glutamate in the cytosol. ornithine transaminase (EC 2.6.1.13), encoded by g.241173.CDS.2145. MetaNetX MNXR32050.
- S-Adenosyl-L-methionine + H+ <-> S-Adenosylmethioninamine + CO2 in the cytosol. Adenosylmethionine Decarboxylase (EC 4.1.1.50), encoded by g.241173.CDS.1153. MetaNetX MNXR484.
- L-arginine + H2O -> L-citrulline + Ammonium in the cytosol. Arginine deiminase (EC 3.5.3.6), encoded by g.241173.CDS.220 or g.241173.CDS.220. MetaNetX MNXR81722.
- L-arginine + H+ -> agmatinium(2+) + CO2 in the cytosol. arginine decarboxylase (EC 4.1.1.19), encoded by g.241173.CDS.2767 or g.241173.CDS.702. MetaNetX MNXR778.
- agmatinium(2+) + H2O -> Putrescine + Urea in the cytosol. agmatinase (EC 3.5.3.11), encoded by g.241173.CDS.857. MetaNetX MNXR558.
- H2O + 2 H+ + Urea -> CO2 + 2 Ammonium in the cytosol. urease (EC 3.5.1.5), encoded by g.241173.CDS.1141. MetaNetX MNXR84402.
- ATP + CO2 + Ammonium -> ADP + Carbamoyl phosphate + 2 H+ in the cytosol. Carbamate kinase, encoded by g.241173.CDS.246.
- N(2)-acetyl-L-ornithine + Carbamoyl phosphate -> N-Acetyl-L-citrulline + phosphate in the cytosol. N-acetylornithine carbamoyltransferase (EC 2.1.3.9), encoded by g.241173.CDS.1709. MetaNetX MNXR8742.
- 2-Oxoglutarate + erythro-4-hydroxy-L-glutamate(1-) -> 4-hydroxy-2-oxoglutarate(2-) + L-glutamate in the cytosol. L-Erythro-4-Hydroxyglutamate:2-Oxoglutarate Aminotransferase (EC 2.6.1.1), encoded by g.241173.CDS.1695 or g.241173.CDS.1916. MetaNetX MNXR33771.
- gamma-glutamyl-gamma-butyraldehyde + H2O + NADP+ <-> gamma-glutamyl-gamma aminobutyric acid + 2 H+ + NADPH in the cytosol. gamma-glutamyl-gamma aminobutyric acid dehydrogenase (EC 1.2.1.-), encoded by g.241173.CDS.2507. MetaNetX MNXR2598.
- gamma-glutamyl-gamma-butyraldehyde + H2O + NAD+ <-> gamma-glutamyl-gamma aminobutyric acid + 2 H+ + NADH in the cytosol. Gamma-glutamyl-gamma aminobutyric acid dehydrogenase, NAD (EC 1.2.1.-), encoded by g.241173.CDS.2507. MetaNetX MNXR85589.
- 5-Methylthioadenosine + H2O -> 5-Methylthio-D-ribose + Adenine in the cytosol. methylthioadenosine nucleosidase (EC 3.2.2.16), encoded by g.241173.CDS.2637 and g.241173.CDS.2637. MetaNetX MNXR3638.
- 5-Methylthio-D-ribose + ATP -> 5-Methylthio-5-deoxy-D-ribose 1-phosphate + ADP + H+ in the cytosol. 5-methylthioribose kinase (EC 2.7.1.100), encoded by g.241173.CDS.202. MetaNetX MNXR3651.
- 5-Methylthio-5-deoxy-D-ribose 1-phosphate <-> 5-Methylthio-5-deoxy-D-ribulose 1-phosphate in the cytosol. 5-Methylthioribose-1-Phosphate Isomerase (EC 5.3.1.23), encoded by g.241173.CDS.285. Rhea 19992; KEGG R04420; MetaNetX MNXR101759.
- 5-Methylthio-5-deoxy-D-ribulose 1-phosphate -> 2,3-diketo-5-methylthio-1-phosphopentane + H2O in the cytosol. 5-Methylthio-5-Deoxy-D-Ribulose 1-Phosphate Dehydratase (EC 4.2.1.109), encoded by g.241173.CDS.271. Rhea 15552; KEGG R07392; MetaNetX MNXR101445.
- L-arginine + H+ + NADPH + O2 -> H2O + NADP+ + N-(omega)-Hydroxyarginine in the cytosol. Nitric Oxide Synthase (Intermediate Forming) (EC 1.14.13.39), encoded by g.241173.CDS.933. MetaNetX MNXR102006.
- NADPH + 2 N-(omega)-Hydroxyarginine + 2 O2 -> 2 L-citrulline + 2 H2O + H+ + NADP+ + 2 Nitric oxide in the cytosol. N-(omega)-Hydroxyarginine,NADPH:oxygen oxidoreductase (nitric-oxide-forming) (EC 1.14.13.165), encoded by g.241173.CDS.933. MetaNetX MNXR79457.
- NADP+ + L-proline <-> 1-Pyrroline-5-carboxylate + 2 H+ + NADPH in the cytosol. L-ProlineNADP+ 5-oxidoreductase (EC 1.5.1.2), encoded by g.241173.CDS.2233. MetaNetX MNXR7299.
- NAD+ + L-proline -> 1-Pyrroline-5-carboxylate + 2 H+ + NADH in the cytosol. L-ProlineNAD+ 5-Oxidoreductase (EC 1.5.1.2, 1.5.99.8), encoded by g.241173.CDS.2233. Rhea 14108; KEGG R01248; MetaNetX MNXR102303.
- FAD + L-proline -> 1-Pyrroline-5-carboxylate + FADH2 + H+ in the cytosol. Proline Dehydrogenase (EC 1.5.-.-, 1.5.99.8), encoded by g.241173.CDS.1230. KEGG R10507; MetaNetX MNXR103187.
- trans-4-hydroxy-L-proline + FAD <-> L-1-Pyrroline-3-hydroxy-5-carboxylate + FADH2 + H+ in the cytosol. Proline dehydrogenase (trans-4-Hydroxy-L-proline) (EC 1.5.99.8), encoded by g.241173.CDS.1230. MetaNetX MNXR85051.
- 2 H2O + 2 H+ + N2-Succinyl-L-arginine -> CO2 + 2 Ammonium + N2-Succinyl-L-ornithine in the cytosol. Succinylarginine dihydrolase (EC 2.6.1.69), encoded by g.241173.CDS.220. MetaNetX MNXR84149.
- H2O + N-succinyl-L-citrulline -> L-citrulline + H+ + Succinate in the cytosol. N-succinyl-L-citrulline desuccinylase (spontaneous), no gene assigned.